One subsystem of EMBL GEMs Corynebacterium epidermidicanis DSM 45586, a genome-scale metabolic model of Corynebacterium epidermidicanis DSM 45586: 3 reactions and 3 genes.
The model file names no subsystems; reactions are grouped by the subsystem or pathway that their identifiers have in BiGG, VMH, KEGG or MetaCyc, so a group may be only a fragment of its pathway.

1. Acyl Carrier Protein Synthase, EC 3.6.1.-
   CoA + H2O → 2 H+ + Pantetheine 4'-phosphate + Adenosine 3',5'-bisphosphate  (cytosol)
   Genes: WP_047239432.1

2. 2C-methyl-D-erythritol 2,4 cyclodiphosphate dehydratase
   2-C-methyl-D-erythritol 2,4-cyclodiphosphate + H+ + Ferredoxin (reduced form 4:2) → 1-hydroxy-2-methyl-2-(E)-butenyl 4-diphosphate + H2O + Ferredoxin (oxidized form 4:2)  (cytosol)
   Genes: WP_047241421.1

3. Phosphopantothenate-cysteine ligase, EC 6.3.2.5
   D-4'-Phosphopantothenate + CTP + L-Cysteine → N-((R)-4-Phosphopantothenoyl)-L-cysteine + CDP + H+ + Phosphate  (cytosol)
   Genes: WP_083984507.1

Subsystem: Vitamins and Cofactor Biosynthesis